Chromatin organisation > DNA methylation > cytosine methylation reader activities > methylation reader (MBD10-11)
Utricularia gibba, MapMan bin assignment (PLAZA 5.0)

Identifier: 12.5.4.3
Parent bin: Chromatin organisation > DNA methylation > cytosine methylation reader activities

Genes assigned to this bin (1):
- unitig_52.g17079
